UDP-N-acetyl-alpha-D-glucosamine biosynthesis in Stegodyphus mimosarum

Class: Nucleotide-sugar biosynthesis. Proteins placed by automatic annotation (unreviewed entries).

Sub-pathway: N-acetyl-alpha-D-glucosamine 1-phosphate from alpha-D-glucosamine 6-phosphate (route I)
Step 1 of 2: glucosamine-phosphate N-acetyltransferase (EC 2.3.1.4). Genes: X975_22109 (A0A087TCV1)
  D-glucosamine 6-phosphate + acetyl-CoA = N-acetyl-D-glucosamine 6-phosphate + CoA + H(+) [RHEA:10292]
Step 2 of 2: phosphoacetylglucosamine mutase (EC 5.4.2.3). Genes: X975_05034 (A0A087UK17)
  N-acetyl-alpha-D-glucosamine 1-phosphate = N-acetyl-D-glucosamine 6-phosphate [RHEA:23804]

Sub-pathway: alpha-D-glucosamine 6-phosphate from D-fructose 6-phosphate
Step 1 of 1: glutamine--fructose-6-phosphate transaminase (isomerizing) (EC 2.6.1.16). Genes: X975_02778 (A0A087T600)
  D-fructose 6-phosphate + L-glutamine = D-glucosamine 6-phosphate + L-glutamate [RHEA:13237]
